A KEGG organism pathway
Organism: Bradyrhizobium brasilense CB627 (Prokaryotes > Bacteria > Alphaproteobacteria > Bradyrhizobium)
Projected from a reference pathway through KEGG orthologs, so not all of it need apply to this organism.

[Reaction sequence 1]
1) Acetyl-CoA <=> Acetyl phosphate. Acetyl-CoA + Orthophosphate <=> CoA + Acetyl phosphate (R00230, EC 2.3.1.8). Catalysed by phosphate acetyltransferase: QA636_15270.
2) Acetyl phosphate <=> Acetate. ATP + Acetate <=> ADP + Acetyl phosphate (R00315, EC 2.7.2.1). Catalysed by acetate kinase: QA636_15275, QA636_22440.

[Further reactions]
- L-Glutamate => 2-Oxoglutarate. L-Glutamate + NAD+ + H2O <=> 2-Oxoglutarate + Ammonia + NADH + H+ (R00243, EC 1.4.1.2). Catalysed by glutamate dehydrogenase: QA636_42365.
- Taurine => 5-L-Glutamyl-taurine. (5-L-Glutamyl)-peptide + Taurine <=> Peptide + 5-L-Glutamyl-taurine (R01687, EC 2.3.2.2). Catalysed by gamma-glutamyltranspeptidase / glutathione hydrolase: ggt (QA636_00320), ggt (QA636_01380), QA636_08410, ggt (QA636_09200), QA636_11120, ggt (QA636_26500), QA636_28715, QA636_31065.
- L-Alanine <=> Pyruvate. L-Alanine + NAD+ + H2O <=> Pyruvate + Ammonia + NADH + H+ (R00396, EC 1.4.1.1). Catalysed by alanine dehydrogenase: ald (QA636_08940), ald (QA636_36300).

Name of this pathway: Taurine and hypotaurine metabolism - Bradyrhizobium brasilense CB627
KEGG pathway bbra00430
Class: Metabolism > Metabolism of other amino acids

[Modules complete in this genome]
- Phosphate acetyltransferase-acetate kinase pathway, acetyl-CoA => acetate (M00579)
